Organism: Phenylobacterium hankyongense. Proteins placed by automatic annotation (unreviewed entries).

Sub-pathway: 2-hydroxy-3-oxobutyl phosphate from D-ribulose 5-phosphate
Step 1 of 1: 3,4-dihydroxy-2-butanone-4-phosphate synthase (EC 4.1.99.12). Genes: ribB (DJ021_05135, A0A328AX90)
  D-ribulose 5-phosphate = (2S)-2-hydroxy-3-oxobutyl phosphate + formate + H(+) [RHEA:18457]

Sub-pathway: riboflavin from 2-hydroxy-3-oxobutyl phosphate and 5-amino-6-(D-ribitylamino)uracil
Step 1 of 2: 6,7-dimethyl-8-ribityllumazine synthase (EC 2.5.1.78). Genes: ribH (DJ021_16255, A0A328B5U1)
  (2S)-2-hydroxy-3-oxobutyl phosphate + 5-amino-6-(D-ribitylamino)uracil = 6,7-dimethyl-8-(1-D-ribityl)lumazine + phosphate + 2 H2O + H(+) [RHEA:26152]

Not placed at a step:
Other members. Genes: DJ021_13130 (A0A328B436), DJ021_16265 (A0A328B5N7)

Pathway: riboflavin biosynthesis (cofactor biosynthesis) in Phenylobacterium hankyongense.
